Fatty acid biosynthesis in Candidatus Melainabacteria bacterium js4906-23-3 S14 33 15 (metagenomic species pangenome msp_1745)
Subsystem of Gut microbiome atlas model msp_1745, a genome-scale metabolic model of Candidatus Melainabacteria bacterium js4906-23-3 S14 33 15 (metagenomic species pangenome msp_1745). It holds 44 reactions.
The model file names no subsystems; reactions are grouped by the subsystem or pathway that their identifiers have in BiGG, VMH, KEGG or MetaCyc, so a group may be only a fragment of its pathway.

1. Acetyl-CoA:carbon-dioxide ligase (ADP-forming) (rxn00533), EC 6.4.1.2
   ATP + Acetyl-CoA + H2CO3 <-> ADP + Phosphate + H+ + Malonyl-CoA  (cytosol)

2. malonyl-ACP:[acyl-carrier-protein] transferase (rxn05465), EC 2.3.1.0, 2.3.1.39, 2.3.1.85, 2.3.1.86
   Malonyl-CoA + ACP <-> CoA + Malonyl-acyl-carrierprotein-  (cytosol)

3. Octanoyl-[acyl-carrier protein]:malonyl-[acyl-carrier-protein] (rxn05343), EC 2.3.1.41, 2.3.1.85, 2.3.1.86, 2.3.1.179, 2.3.1.180
   H+ + Octanoyl-ACP + Malonyl-acyl-carrierprotein- -> CO2 + 3-oxodecanoyl-acp + ACP  (cytosol)

4. (3R)-3-Hydroxydecanoyl-[acyl-carrier-protein]:NADP+ oxidoreductase (rxn05338), EC 1.1.1.100, 2.3.1.85, 2.3.1.86
   NADPH + H+ + 3-oxodecanoyl-acp -> NADP + (R)-3-Hydroxydecanoyl-[acyl-carrier protein]  (cytosol)

5. (3R)-3-Hydroxybutanoyl-[acyl-carrier-protein] hydro-lyase (rxn05333), EC 2.3.1.85, 2.3.1.86, 4.2.1.58, 4.2.1.60, 4.2.1.61
   (R)-3-Hydroxydecanoyl-[acyl-carrier protein] <-> H2O + (2E)-Decenoyl-[acp]  (cytosol)

6. Decanoyl-[acyl-carrier protein]:malonyl-CoA (rxn05327), EC 1.3.1.9, 2.3.1.86
   NADH + H+ + (2E)-Decenoyl-[acp] -> NAD + Decanoyl-ACP  (cytosol)

7. Decanoyl-[acyl-carrier protein]:malonyl-[acyl-carrier-protein] (rxn05348), EC 2.3.1.41, 2.3.1.85, 2.3.1.86, 2.3.1.179, 2.3.1.180
   H+ + Decanoyl-ACP + Malonyl-acyl-carrierprotein- -> CO2 + 3-oxododecanoyl-acp + ACP  (cytosol)

8. (3R)-3-Hydroxydodecanoyl-[acyl-carrier-protein]:NADP+ oxidoreductase (rxn05340), EC 1.1.1.100, 2.3.1.85, 2.3.1.86
   NADPH + H+ + 3-oxododecanoyl-acp -> NADP + D-3-Hydroxydodecanoyl-[acp]  (cytosol)

9. (3R)-3-Hydroxybutanoyl-[acyl-carrier-protein] hydro-lyase (rxn05331), EC 2.3.1.85, 2.3.1.86, 4.2.1.58, 4.2.1.60, 4.2.1.61
   D-3-Hydroxydodecanoyl-[acp] <-> H2O + (2E)-Dodecenoyl-[acp]  (cytosol)

10. Dodecanoyl-[acyl-carrier protein]:malonyl-CoA (rxn05324), EC 1.3.1.9, 2.3.1.86
   NADH + H+ + (2E)-Dodecenoyl-[acp] -> NAD + Dodecanoyl-ACP  (cytosol)

11. dodecanoyl-[acyl-carrier-protein]:malonyl-[acyl-carrier-protein] (rxn05345), EC 2.3.1.41, 2.3.1.85, 2.3.1.86, 2.3.1.179, 2.3.1.180
   H+ + Dodecanoyl-ACP + Malonyl-acyl-carrierprotein- -> CO2 + 3-oxotetradecanoyl-acp + ACP  (cytosol)

12. (3R)-3-Hydroxytetradecanoyl-[acyl-carrier-protein]:NADP+ (rxn05342), EC 1.1.1.100, 2.3.1.85, 2.3.1.86
   NADPH + H+ + 3-oxotetradecanoyl-acp -> NADP + HMA  (cytosol)

13. (3R)-3-Hydroxypalmitoyl-[acyl-carrier-protein] hydro-lyase (rxn05335), EC 2.3.1.85, 2.3.1.86, 4.2.1.61
   HMA <-> H2O + (2E)-Tetradecenoyl-[acp]  (cytosol)

14. Tetradecanoyl-[acyl-carrier protein]:malonyl-CoA (rxn05323), EC 1.3.1.9, 2.3.1.86
   NADH + H+ + (2E)-Tetradecenoyl-[acp] -> NAD + Myristoyl-ACP  (cytosol)

15. Tetradecanoyl-[acyl-carrier protein]:malonyl-[acyl-carrier-protein] (rxn05344), EC 2.3.1.41, 2.3.1.85, 2.3.1.86, 2.3.1.179, 2.3.1.180
   H+ + Myristoyl-ACP + Malonyl-acyl-carrierprotein- -> CO2 + 3-oxohexadecanoyl-acp + ACP  (cytosol)

16. (3R)-3-Hydroxypalmitoyl-[acyl-carrier-protein]:NADP+ oxidoreductase (rxn05336), EC 1.1.1.100, 2.3.1.85, 2.3.1.86
   NADPH + H+ + 3-oxohexadecanoyl-acp -> NADP + R-3-hydroxypalmitoyl-acyl-carrierprotein-  (cytosol)

17. (3R)-3-Hydroxypalmitoyl-[acyl-carrier-protein] hydro-lyase (rxn05332), EC 2.3.1.85, 2.3.1.86, 4.2.1.61
   R-3-hydroxypalmitoyl-acyl-carrierprotein- <-> H2O + (2E)-Hexadecenoyl-[acp]  (cytosol)

18. Hexadecanoyl-[acyl-carrier protein]:malonyl-CoA (rxn05328), EC 1.3.1.9, 2.3.1.86
   NADH + H+ + (2E)-Hexadecenoyl-[acp] -> NAD + hexadecanoyl-acp  (cytosol)

19. Hexadecanoyl-[acyl-carrier protein:malonyl-CoA (rxn05354), EC 1.3.1.10, 2.3.1.85
   NADPH + H+ + (2E)-Hexadecenoyl-[acp] -> NADP + hexadecanoyl-acp  (cytosol)

20. Tetradecanoyl-[acyl-carrier protein]:malonyl-CoA (rxn05351), EC 1.3.1.10, 2.3.1.85
   NADPH + H+ + (2E)-Tetradecenoyl-[acp] -> NADP + Myristoyl-ACP  (cytosol)

21. Dodecanoyl-[acyl-carrier-protein] hydrolase (rxn06556), EC 3.1.2.21, 3.1.2.14
   H2O + Dodecanoyl-ACP -> H+ + ddca + ACP  (cytosol)

22. Dodecanoyl-[acyl-carrier protein]: malonyl-CoA (rxn05355), EC 1.3.1.10, 2.3.1.85
   NADPH + H+ + (2E)-Dodecenoyl-[acp] -> NADP + Dodecanoyl-ACP  (cytosol)

23. fatty-acyl-ACP hydrolase (rxn08433), EC 3.1.2.14, 3.1.2.-
   H2O + Decanoyl-ACP -> H+ + Decanoate + ACP  (cytosol)

24. Decanoyl-[acyl-carrier protein]:malonyl-CoA (rxn05356), EC 1.3.1.10, 2.3.1.85
   NADPH + H+ + (2E)-Decenoyl-[acp] -> NADP + Decanoyl-ACP  (cytosol)

25. butyryl-[acyl-carrier protein]:malonyl-[acyl-carrier-protein] (rxn05346), EC 2.3.1.41, 2.3.1.85, 2.3.1.86, 2.3.1.179, 2.3.1.180
   H+ + Butyryl-ACP + Malonyl-acyl-carrierprotein- -> CO2 + 3-Oxohexanoyl-[acp] + ACP  (cytosol)

26. (3R)-3-Hydroxyhexanoyl-[acyl-carrier-protein]:NADP+ oxidoreductase (rxn05337), EC 1.1.1.100, 2.3.1.85, 2.3.1.86
   NADPH + H+ + 3-Oxohexanoyl-[acp] -> NADP + D-3-Hydroxyhexanoyl-[acp]  (cytosol)

27. (3R)-3-Hydroxybutanoyl-[acyl-carrier-protein] hydro-lyase (rxn05330), EC 2.3.1.85, 2.3.1.86, 4.2.1.58
   D-3-Hydroxyhexanoyl-[acp] <-> H2O + (2E)-Hexenoyl-[acp]  (cytosol)

28. Hexanoyl-[acyl-carrier protein]:malonyl-CoA (rxn05326), EC 1.3.1.9, 2.3.1.86
   NADH + H+ + (2E)-Hexenoyl-[acp] -> NAD + Hexanoyl-ACP  (cytosol)

29. hexanoyl-[acyl-carrier protein]:malonyl-[acyl-carrier-protein] (rxn05350), EC 2.3.1.41, 2.3.1.85, 2.3.1.86, 2.3.1.179, 2.3.1.180
   H+ + Hexanoyl-ACP + Malonyl-acyl-carrierprotein- -> CO2 + 3-oxooctanoyl-acp + ACP  (cytosol)

30. (3R)-3-Hydroxyoctanoyl-[acyl-carrier-protein]:NADP+ oxidoreductase (rxn05341), EC 1.1.1.100, 2.3.1.85, 2.3.1.86
   NADPH + H+ + 3-oxooctanoyl-acp -> NADP + (R)-3-Hydroxyoctanoyl-[acyl-carrier protein]  (cytosol)

31. (3R)-3-Hydroxybutanoyl-[acyl-carrier-protein] hydro-lyase (rxn05334), EC 2.3.1.85, 2.3.1.86, 4.2.1.58, 4.2.1.59, 4.2.1.61
   (R)-3-Hydroxyoctanoyl-[acyl-carrier protein] <-> H2O + (2E)-Octenoyl-[acp]  (cytosol)

32. Octanoyl-[acyl-carrier protein]:malonyl-CoA (rxn05325), EC 1.3.1.9, 2.3.1.86
   NADH + H+ + (2E)-Octenoyl-[acp] -> NAD + Octanoyl-ACP  (cytosol)

33. fatty-acyl-ACP hydrolase (rxn08438), EC 3.1.2.14, 3.1.2.-
   H2O + Octanoyl-ACP -> H+ + octanoate + ACP  (cytosol)

34. Octanoyl-[acyl-carrier protein]:malonyl-CoA (rxn05352), EC 1.3.1.10, 2.3.1.85
   NADPH + H+ + (2E)-Octenoyl-[acp] -> NADP + Octanoyl-ACP  (cytosol)

35. Hexanoyl-[acyl-carrier protein]:oxoacyl- and enoyl-reducing and (rxn05357), EC 1.3.1.10, 2.3.1.85
   NADPH + H+ + (2E)-Hexenoyl-[acp] -> NADP + Hexanoyl-ACP  (cytosol)

36. Acyl-[acyl-carrier-protein]:malonyl-[acyl-carrier-protein] (rxn05347), EC 2.3.1.41, 2.3.1.85, 2.3.1.86, 2.3.1.179, 2.3.1.180
   H+ + Malonyl-acyl-carrierprotein- + Acetyl-ACP -> CO2 + Acetoacetyl-ACP + ACP  (cytosol)

37. (3R)-3-Hydroxybutanoyl-[acyl-carrier protein]:NADP+ oxidoreductase (rxn05339), EC 1.1.1.100, 2.3.1.85, 2.3.1.86
   NADP + (R)-3-Hydroxybutanoyl-[acyl-carrier protein] <-> NADPH + H+ + Acetoacetyl-ACP  (cytosol)

38. Palmitate:CoA ligase (AMP-forming) (rxn00947), EC 6.2.1.3
   ATP + CoA + H+ + Palmitate -> PPi + AMP + Palmitoyl-CoA  (cytosol)

39. (3R)-3-Hydroxybutanoyl-[acyl-carrier-protein] hydro-lyase (rxn05329), EC 4.2.1.58
   (R)-3-Hydroxybutanoyl-[acyl-carrier protein] <-> H2O + But-2-enoyl-[acyl-carrier protein]  (cytosol)

40. Butyryl-[acyl-carrier protein]:malonyl-CoA (rxn05322), EC 1.3.1.9, 2.3.1.86
   NADH + H+ + But-2-enoyl-[acyl-carrier protein] -> NAD + Butyryl-ACP  (cytosol)

41. Butyryl-[acyl-carrier protein]:malonyl-CoA (rxn05353), EC 1.3.1.10
   NADPH + H+ + But-2-enoyl-[acyl-carrier protein] -> NADP + Butyryl-ACP  (cytosol)

42. 3oxoacyl-acp reductase (c18:0) (rxn07577), EC 1.1.1.100
   NADPH + H+ + 3-Oxostearoyl-[acp] -> NADP + 3-Hydroxystearoyl-[acp]  (cytosol)

43. 3hydroxyacyl-acp dehydratase (c18:0) (rxn07578), EC 4.2.1.-
   H2O + (2E)-Octadecenoyl-[acp] -> 3-Hydroxystearoyl-[acp]  (cytosol)

44. rxn07579, EC 1.3.1.-
   NADH + H+ + (2E)-Octadecenoyl-[acp] -> NAD + Stearoyl-[acyl-carrier protein]  (cytosol)